Pyruvate metabolism in Legionella jordanis BL 540
Subsystem of EMBL GEMs Legionella jordanis BL 540, a genome-scale metabolic model of Legionella jordanis BL 540. It holds 7 reactions and 8 genes.
The model file names no subsystems; reactions are grouped by the subsystem or pathway that their identifiers have in BiGG, VMH, KEGG or MetaCyc, so a group may be only a fragment of its pathway.

reaction | equation | compartment | EC | gene rule | PMID
Acetate kinase | Acetate + ATP <-> Acetyl phosphate + ADP | cytosol | 2.7.2.15 | WP_058470974.1 | -
Phosphotransacetylase | Acetyl-CoA + Phosphate <-> Acetyl phosphate + CoA | cytosol | 2.3.1.8 | WP_058470975.1 | -
Acetyl-CoA synthetase | Acetate + ATP + CoA -> Acetyl-CoA + AMP + Diphosphate | cytosol | 6.2.1.1 | WP_058470511.1 or WP_058471451.1 | -
D-Lactaldehyde NAD+ oxidoreductase (glutathione-formylating) | Reduced glutathione + D-Lactaldehyde + NAD+ <-> H+ + (R)-S-Lactoylglutathione + NADH | cytosol | - | WP_058470908.1 | -
Oxaloacetate decarboxylase | H+ + Oxaloacetate -> CO2 + Pyruvate | cytosol | 4.1.1.3 | WP_058470872.1 or WP_058471132.1 | -
Alcohol dehydrogenase  reverse rxn  acetaldehyde   ethanol | Acetaldehyde + H+ + NADH -> Ethanol + NAD+ | cytosol | 1.1.1.71 | WP_058471962.1 | -
Alcohol dehydrogenase (ethanol) | Ethanol + NAD+ <-> Acetaldehyde + H+ + NADH | cytosol | 1.1.1.71 | WP_058471962.1 | -

Genes: WP_058470974.1, WP_058470511.1, WP_058471451.1, WP_058471962.1, WP_058470908.1, WP_058470872.1, WP_058471132.1, WP_058470975.1